# Protein biosynthesis > aminoacyl-tRNA synthetase activities > phenylalanine-tRNA ligase

Organism: Pisum sativum
Source: MapMan bin assignment (PLAZA 5.0)

Genes assigned to this bin (1):
- Psat3g096280

Identifier: 17.2.15
Parent bin: Protein biosynthesis > aminoacyl-tRNA synthetase activities
